One subsystem of EMBL GEMs Prochlorococcus marinus str NATL2A, a genome-scale metabolic model of Prochlorococcus marinus str NATL2A: 21 reactions.
The model file names no subsystems; reactions are grouped by the subsystem or pathway that their identifiers have in BiGG, VMH, KEGG or MetaCyc, so a group may be only a fragment of its pathway.

1. N-acetylmuramate transport via diffusion (extracellular to periplasm)
   N-Acetylmuramate [extracellular space] → N-Acetylmuramate [periplasm]

2. L-aspartate transport via diffusion (extracellular to periplasm)
   L-Aspartate [extracellular space] ⇌ L-Aspartate [periplasm]

3. Calcium (Ca+2) transport via diffusion (extracellular to periplasm), EC 3.6.3.8
   Calcium [extracellular space] ⇌ Calcium [periplasm]

4. L-Cysteinylglycine transport via diffusion (extracellular to periplasm)
   Cys-Gly [extracellular space] ⇌ Cys-Gly [periplasm]

5. CO2 transport via diffusion (extracellular to periplasm)
   CO2 [extracellular space] ⇌ CO2 [periplasm]

6. Copper (Cu+2) transport via diffusion (extracellular to periplasm)
   Cu2+ [extracellular space] ⇌ Cu2+ [periplasm]

7. Iron (III) transport via diffusion (extracellular to periplasm)
   Fe3+ [extracellular space] ⇌ Fe3+ [periplasm]

8. D-glucose 1-phosphate transport via diffusion
   D-Glucose 1-phosphate [extracellular space] ⇌ D-Glucose 1-phosphate [periplasm]

9. D-galactose 1-phosphate transport via diffusion (extracellular to periplasm)
   Alpha-D-Galactose 1-phosphate [extracellular space] ⇌ Alpha-D-Galactose 1-phosphate [periplasm]

10. H2O transport via diffusion (extracellular to periplasm)
   H2O [extracellular space] ⇌ H2O [periplasm]
   Genes: none (spontaneous)

11. H2s transport via diffusion (extracellular to periplasm)
   Hydrogen sulfide [extracellular space] ⇌ Hydrogen sulfide [periplasm]

12. L-histidine transport via diffusion (extracellular to periplasm)
   L-Histidine [extracellular space] ⇌ L-Histidine [periplasm]

13. L-isoleucine transport via diffusion (extracellular to periplasm)
   L-Isoleucine [extracellular space] ⇌ L-Isoleucine [periplasm]

14. L-leucine transport via diffusion (extracellular to periplasm)
   L-Leucine [extracellular space] ⇌ L-Leucine [periplasm]

15. Melibiose transport via diffusion (extracellular to periplasm)
   Melibiose [extracellular space] ⇌ Melibiose [periplasm]

16. Magnesium (Mg+2) transport via diffusion (extracellular to periplasm)
   Magnesium [extracellular space] ⇌ Magnesium [periplasm]

17. Manganese (Mn+2) transport via diffusion (extracellular to periplasm)
   Mn2+ [extracellular space] ⇌ Mn2+ [periplasm]

18. Ammonia transport via diffusion (extracellular to periplasm)
   Ammonium [extracellular space] ⇌ Ammonium [periplasm]
   Genes: none (spontaneous)

19. Nitrite transport via diffusion (extracellular to periplasm)
   Nitrite [extracellular space] ⇌ Nitrite [periplasm]

20. L-Prolinylglycine transport via diffusion (extracellular to periplasm)
   L-Prolinylglycine [extracellular space] ⇌ L-Prolinylglycine [periplasm]

21. L-proline transport via diffusion (extracellular to periplasm)
   L-Proline [extracellular space] ⇌ L-Proline [periplasm]

Subsystem: Transport, Outer Membrane Porin